# Protein modification > phosphorylation > protein tyrosine phosphatase (PTP) superfamily

Organism: Chenopodium quinoa
Source: MapMan bin assignment (MapMan store resource 546)

Protein modification > phosphorylation > protein tyrosine phosphatase (PTP) superfamily > classical PTP phosphatase (2):
aur62023587-ra, aur62004668-ra

Protein modification > phosphorylation > protein tyrosine phosphatase (PTP) superfamily > PTP phosphatase (LMW) (2):
- aur62009801-ra
- aur62039249-ra

Protein modification > phosphorylation > protein tyrosine phosphatase (PTP) superfamily > PTP phosphatase (SSU72) (2):
aur62017076-ra aur62036432-ra

Protein modification > phosphorylation > protein tyrosine phosphatase (PTP) superfamily > atypical PTP phosphatase (PFA-DSP) (6):
- aur62000313-ra
- aur62006658-ra
- aur62012767-ra
- aur62015124-ra
- aur62017584-ra
- aur62021891-ra

Identifier: 18.4.24
Parent bin: Protein modification > phosphorylation
Child terms with annotated genes: Protein modification > phosphorylation > protein tyrosine phosphatase (PTP) superfamily > classical PTP phosphatase (2); Protein modification > phosphorylation > protein tyrosine phosphatase (PTP) superfamily > PTP phosphatase (LMW) (2); Protein modification > phosphorylation > protein tyrosine phosphatase (PTP) superfamily > PTP phosphatase (SSU72) (2); Protein modification > phosphorylation > protein tyrosine phosphatase (PTP) superfamily > atypical PTP phosphatase (PFA-DSP) (6)
